MapMan bin: Protein modification > cysteine disulfide formation > endoplasmic reticulum
Species: Cardamine hirsuta
Database: MapMan bin assignment (PLAZA 5.0)
Identifier: 18.12.1
Parent bin: Protein modification > cysteine disulfide formation
Child terms with annotated genes: Protein modification > cysteine disulfide formation > endoplasmic reticulum > thiol-disulfide oxidoreductase (ERO) (2); Protein modification > cysteine disulfide formation > endoplasmic reticulum > protein disulfide isomerase (PDI-M) (2); Protein modification > cysteine disulfide formation > endoplasmic reticulum > protein disulfide isomerase (PDI-B) (1); Protein modification > cysteine disulfide formation > endoplasmic reticulum > protein disulfide isomerase (PDI-L) (5); Protein modification > cysteine disulfide formation > endoplasmic reticulum > protein disulfide isomerase (PDI-A) (2); Protein modification > cysteine disulfide formation > endoplasmic reticulum > protein disulfide isomerase (PDI-S) (1)

Protein modification > cysteine disulfide formation > endoplasmic reticulum > thiol-disulfide oxidoreductase (ERO) (2):
CARHR065120 CARHR133700

Protein modification > cysteine disulfide formation > endoplasmic reticulum > protein disulfide isomerase (PDI-M) (2):
- CARHR126850
- CARHR004390

Protein modification > cysteine disulfide formation > endoplasmic reticulum > protein disulfide isomerase (PDI-B) (1):
- CARHR034420

Protein modification > cysteine disulfide formation > endoplasmic reticulum > protein disulfide isomerase (PDI-L) (5):
CARHR071030, CARHR164940, CARHR022140, CARHR274320, CARHR091270

Protein modification > cysteine disulfide formation > endoplasmic reticulum > protein disulfide isomerase (PDI-A) (2):
- CARHR007740
- CARHR004390

Protein modification > cysteine disulfide formation > endoplasmic reticulum > protein disulfide isomerase (PDI-S) (1):
- CARHR142860
